A KEGG organism pathway
Organism: Micromonospora halotolerans (Prokaryotes > Bacteria > Actinomycetota > Micromonospora)
Derived from the reference map by orthology, which does not show that the pathway is active here.

[Reaction sequence 1 (genes listed for only part of it)]
1. L-Tryptophan => L-Formylkynurenine. L-Tryptophan + Oxygen <=> L-Formylkynurenine (R00678, EC 1.13.11.11). Catalysed by tryptophan 2,3-dioxygenase: RMN56_17970.
2. L-Formylkynurenine => L-Kynurenine. Reaction R01959. No gene is listed for this step.
3. L-Kynurenine => 3-Hydroxy-L-kynurenine. L-Kynurenine + Oxygen + NADPH + H+ <=> 3-Hydroxy-L-kynurenine + NADP+ + H2O (R01960, EC 1.14.13.9). Catalysed by kynurenine 3-monooxygenase: RMN56_17980.
4. 3-Hydroxy-L-kynurenine => 3-Hydroxyanthranilate. 3-Hydroxy-L-kynurenine + H2O <=> 3-Hydroxyanthranilate + L-Alanine (R02668, EC 3.7.1.3). Catalysed by kynureninase: kynU (RMN56_17975).
5. 3-Hydroxyanthranilate => 2-Amino-3-carboxymuconate semialdehyde. 3-Hydroxyanthranilate + Oxygen <=> 2-Amino-3-carboxymuconate semialdehyde (R02665, EC 1.13.11.6). Catalysed by 3-hydroxyanthranilate 3,4-dioxygenase: RMN56_18015.
6. 2-Amino-3-carboxymuconate semialdehyde => 2-Aminomuconate semialdehyde. 2-Amino-3-carboxymuconate semialdehyde <=> 2-Aminomuconate semialdehyde + CO2 (R04323, EC 4.1.1.45). Catalysed by aminocarboxymuconate-semialdehyde decarboxylase: RMN56_18020.
7. 2-Aminomuconate semialdehyde => 2-Aminomuconate. 2-Aminomuconate semialdehyde + NAD+ + H2O <=> 2-Aminomuconate + H+ + NADH (R03889, EC 1.2.1.32). Catalysed by aminomuconate-semialdehyde/2-hydroxymuconate-6-semialdehyde dehydrogenase: RMN56_17985.

[Further reactions]
3-Hydroxyanthranilate => Cinnavalininate. 2 3-Hydroxyanthranilate + 4 Oxygen <=> Cinnavalininate + 2 Superoxide + 2 Hydrogen peroxide + 2 H+ (R02670, EC 1.11.1.21, 1.11.1.6). Catalysed by catalase: RMN56_01890; catalase-peroxidase: katG (RMN56_23290).
Indole-3-acetaldehyde => Indole-3-acetate. Indole-3-acetaldehyde + NAD+ + H2O <=> Indole-3-acetate + NADH + H+ (R02678, EC 1.2.1.3). Catalysed by aldehyde dehydrogenase (NAD+): RMN56_00665, RMN56_07640.
(Indol-3-yl)acetamide => Indole-3-acetate. (Indol-3-yl)acetamide + H2O <=> Indole-3-acetate + Ammonia (R03096, EC 3.5.1.4). Catalysed by amidase: RMN56_07015, RMN56_18025, RMN56_19175.
L-Formylkynurenine => Formylanthranilate. L-Formylkynurenine + H2O <=> Formylanthranilate + L-Alanine (R03936, EC 3.7.1.3). Catalysed by kynureninase: kynU.
L-Kynurenine => Anthranilate. L-Kynurenine + H2O <=> Anthranilate + L-Alanine (R00987, EC 3.7.1.3). Catalysed by kynureninase: kynU.
3-Hydroxykynurenamine => 4,8-Dihydroxyquinoline. 3-Hydroxykynurenamine + Oxygen <=> 4,8-Dihydroxyquinoline + Ammonia + Hydrogen peroxide (R04907, EC 1.4.3.4). Catalysed by monoamine oxidase: RMN56_23860.
2-Oxoadipate => Glutaryl-CoA. 2-Oxoadipate + CoA + NAD+ <=> Glutaryl-CoA + CO2 + NADH + H+ (R01933, EC 1.2.1.-). Catalysed by dihydrolipoyl dehydrogenase: lpdA (RMN56_20125).
Glutaryl-CoA => Crotonoyl-CoA. Glutaryl-CoA + Electron-transferring flavoprotein <=> Crotonoyl-CoA + Reduced electron-transferring flavoprotein + CO2 (R02488, EC 1.3.8.6). Catalysed by glutaryl-CoA dehydrogenase: RMN56_08975.
Crotonoyl-CoA => (S)-3-Hydroxybutanoyl-CoA. (S)-3-Hydroxybutanoyl-CoA <=> Crotonoyl-CoA + H2O (R03026, EC 4.2.1.17). Catalysed by enoyl-CoA hydratase: RMN56_05165.
Acetoacetyl-CoA => Acetyl-CoA. 2 Acetyl-CoA <=> CoA + Acetoacetyl-CoA (R00238, EC 2.3.1.9). Catalysed by acetyl-CoA C-acetyltransferase: RMN56_07100, RMN56_10655, RMN56_17365.
2-Aminomuconate => gamma-Oxalocrotonate. 2-Aminomuconate + H2O <=> gamma-Oxalocrotonate + Ammonia (R03887, EC 3.5.99.5). Catalysed by 2-aminomuconate deaminase: RMN56_18010.
5-Hydroxykynurenamine => 4,6-Dihydroxyquinoline. 5-Hydroxykynurenamine + H2O + Oxygen <=> 4,6-Dihydroxyquinoline + Ammonia + Hydrogen peroxide + H2O (R04908, EC 1.4.3.4). Catalysed by monoamine oxidase: RMN56_23860.
Serotonin => 5-Hydroxyindoleacetaldehyde. Serotonin + H2O + Oxygen <=> 5-Hydroxyindoleacetaldehyde + Ammonia + Hydrogen peroxide (R02908, EC 1.4.3.4). Catalysed by monoamine oxidase: RMN56_23860.
5-Hydroxyindoleacetaldehyde => 5-Hydroxyindoleacetate. 5-Hydroxyindoleacetaldehyde + NAD+ + H2O <=> 5-Hydroxyindoleacetate + H+ + NADH (R04903, EC 1.2.1.3). Catalysed by aldehyde dehydrogenase (NAD+): RMN56_00665, RMN56_07640.
Tryptamine => Indole-3-acetaldehyde. Tryptamine + H2O + Oxygen <=> Indole-3-acetaldehyde + Ammonia + Hydrogen peroxide (R02173, EC 1.4.3.4). Catalysed by monoamine oxidase: RMN56_23860.

[Compounds on the reference map, across all species]
Acetyl-CoA; L-Tryptophan; Anthranilate; 2-Oxoadipate; L-Kynurenine; Indolepyruvate; Acetoacetyl-CoA; Tryptamine; Indole; Glutaryl-CoA; 3-Hydroxyanthranilate; Indole-3-acetaldehyde; 5-Hydroxy-L-tryptophan; Serotonin; Crotonoyl-CoA; Indole-3-acetate; Indole-3-ethanol; N-Acetylserotonin; 7,8-Dihydroxykynurenate; (S)-3-Hydroxybutanoyl-CoA; 7,8-Dihydro-7,8-dihydroxykynurenate; 4-(2-Aminophenyl)-2,4-dioxobutanoate; Melatonin; 4-Hydroxy-2-quinolinecarboxylic acid; 2-Aminophenol; 2-Aminophenoxazin-3-one; N-Acetylisatin; 2-Aminomuconate; N-Acetylindoxyl; Xanthurenic acid; (Indol-3-yl)acetamide; L-Formylkynurenine; 2,3-Dihydroxyindole; Indole-3-acetaldehyde oxime; 3-Indoleacetonitrile; 3-Hydroxy-L-kynurenine; (Indol-3-yl)glycolaldehyde; gamma-Oxalocrotonate; 2-Formylaminobenzaldehyde; Quinolinate; 2-Aminomuconate semialdehyde; 2-Amino-3-carboxymuconate semialdehyde; 5-Hydroxyindoleacetaldehyde; 5-Hydroxyindoleacetate; 3-Hydroxykynurenamine; 4,8-Dihydroxyquinoline; 5-Hydroxykynurenamine; 4,6-Dihydroxyquinoline; Cinnavalininate; 5-(3'-Carboxy-3'-oxopropenyl)-4,6-dihydroxypicolinate; Formyl-N-acetyl-5-methoxykynurenamine; 6-Hydroxymelatonin; 3-Methylindolepyruvate; 4-(2-Amino-3-hydroxyphenyl)-2,4-dioxobutanoate; 5-Hydroxyindolepyruvate; Formyl-5-hydroxykynurenamine; 5-Hydroxy-N-formylkynurenine; 5-Hydroxykynurenine; 4-(2-Amino-5-hydroxyphenyl)-2,4-dioxobutanoate; Formylanthranilate; 5-(2'-Formylethyl)-4,6-dihydroxypicolinate; 5-(2'-Carboxyethyl)-4,6-dihydroxypicolinate; 5-(3'-Carboxy-3'-oxopropyl)-4,6-dihydroxypicolinate; Indoxyl; 5-Methoxytryptamine; 5-Methoxyindoleacetate; 6-Hydroxykynurenate; 8-Methoxykynurenate; 3-Methoxyanthranilate; 5-Hydroxyindoleacetylglycine; 3-Methyldioxyindole; 2-Formaminobenzoylacetate; Glucobrassicin; N-Methylserotonin; N-Methyltryptamine; Skatole; Picolinic acid; Indolylmethylthiohydroximate; Indolylmethyl-desulfoglucosinolate; S-(Indolylmethylthiohydroximoyl)-L-cysteine; N-Hydroxyl-tryptamine; (R)-(Indol-3-yl)lactate; 2-Oxoindole-3-acetate

The pathway described above: Tryptophan metabolism - Micromonospora halotolerans
KEGG pathway mhaw00380
Class: Metabolism > Amino acid metabolism

[Related pathways]
Glycolysis / Gluconeogenesis; Benzoate degradation; Phenylalanine, tyrosine and tryptophan biosynthesis; Aminobenzoate degradation; Nicotinate and nicotinamide metabolism
